Organism: Homo sapiens

Components:
- ENDOD1 (Endonuclease domain-containing 1 protein, UniProt O94919)
- TAS2R20 (Taste receptor type 2 member 20, UniProt P59543)
- TMEM270 (Transmembrane protein 270, UniProt Q6UE05)
- LDAF1 (Lipid droplet assembly factor 1, UniProt Q96B96)
- RNF26 (E3 ubiquitin-protein ligase RNF26, UniProt Q9BY78)

hu.MAP: huMAP3_11672.1
Evidence: machine learning method evidence used in automatic assertion (ECO:0008004)

Complex: Predicted complex ENDOD1-LDAF1-RNF26-TAS2R20 and others
Complex Portal accession: CPX-12632